EMBL GEMs Agrococcus jejuensis DSM 22002: Glycine and Serine Metabolism
Organism: Agrococcus jejuensis DSM 22002
11 reactions and 13 genes.
The model file names no subsystems; reactions are grouped by the subsystem or pathway that their identifiers have in BiGG, VMH, KEGG or MetaCyc, so a group may be only a fragment of its pathway.

reaction | equation | compartment | EC | gene rule | PMID
DSERDHr: D-serine dehydrogenase | NADP+ + D-Serine ⇌ 2-Aminomalonate semialdehyde + H+ + NADPH | cytosol | - | WP_092506967.1 | -
LSERDHr: L-serine dehydrogenase | NADP+ + L-Serine ⇌ 2-Aminomalonate semialdehyde + H+ + NADPH | cytosol | 1.1.1.276 | WP_092503718.1 or WP_092506967.1 | -
GLYCK2: Glycerate kinase | ATP + (R)-Glycerate → D-Glycerate 2-phosphate + ADP + H+ | cytosol | 2.7.1.31 | WP_092503727.1 | -
PGCD: Phosphoglycerate dehydrogenase | 3-Phospho-D-glycerate + NAD+ → 3-Phosphohydroxypyruvate + H+ + NADH | cytosol | 1.1.1.95 | WP_092504083.1 or WP_092505648.1 | -
PSERT: Phosphoserine transaminase | 3-Phosphohydroxypyruvate + L-Glutamate → 2-Oxoglutarate + O-Phospho-L-serine | cytosol | 2.6.1.52 | WP_092502607.1 | -
PSP_L: Phosphoserine phosphatase (L-serine) | H2O + O-Phospho-L-serine → Phosphate + L-Serine | cytosol | 3.1.3.3 | WP_092506649.1 | -
GHMT2r: Glycine hydroxymethyltransferase, reversible | L-Serine + 5,6,7,8-Tetrahydrofolate ⇌ Glycine + H2O + 5,10-Methylenetetrahydrofolate | cytosol | 2.1.2.1 | WP_092502746.1 | -
GLYAT: Glycine C-acetyltransferase | Acetyl-CoA + Glycine ⇌ L-2-Amino-3-oxobutanoate + CoA | cytosol | 2.3.1.37 | WP_092504734.1 | -
SERD_L: L-serine deaminase | L-Serine → Ammonium + Pyruvate | cytosol | 4.3.1.19 | WP_092505583.1 or WP_092506886.1 | -
SERD_D: D-serine deaminase | D-Serine → Ammonium + Pyruvate | cytosol | 4.3.1.18 | WP_092506886.1 | -
THRD: L-threonine dehydrogenase | NAD+ + L-Threonine → L-2-Amino-3-oxobutanoate + H+ + NADH | cytosol | 1.1.1.103 | WP_092501850.1 or WP_092504736.1 | -

Genes: WP_092506967.1, WP_092502746.1, WP_092504734.1, WP_092503727.1, WP_092503718.1, WP_092504083.1, WP_092505648.1, WP_092502607.1, WP_092506649.1, WP_092506886.1, WP_092505583.1, WP_092501850.1, WP_092504736.1